CDP-diacylglycerol biosynthesis in Streptomyces avermitilis MA-4680 = NBRC 14893

Class: Phospholipid metabolism. Proteins placed by automatic annotation (unreviewed entries).

Sub-pathway: CDP-diacylglycerol from sn-glycerol 3-phosphate
Step 3 of 3: phosphatidate cytidylyltransferase (EC 2.7.7.41). Genes: cdsA (SAVERM_2623, Q82JY1)
  a 1,2-diacyl-sn-glycero-3-phosphate + CTP + H(+) = a CDP-1,2-diacyl-sn-glycerol + diphosphate [RHEA:16229]
